Organism: Zea mays M37W
Source: MaizeGDB_E2P2_M37W E2P2 pathway table (computationally predicted pathway/genome database)

Reactions in order:
1. L-aspartate + 2-oxoglutarate <=> oxaloacetate + L-glutamate (EC 2.6.1.1)
   enzyme: aspartate transaminase, encoded by Zm00032ab150330, Zm00032ab156560, Zm00032ab247110, Zm00032ab266870, Zm00032ab364560, Zm00032ab452290
2. oxaloacetate + NADH + H+ <=> (S)-malate + NAD+ (EC 1.1.1.37)
   enzyme: (S)-malate dehydrogenase (NAD(+), oxaloacetate-forming), encoded by Zm00032ab042980, Zm00032ab047720, Zm00032ab061400, Zm00032ab077240, Zm00032ab138330, Zm00032ab162840, Zm00032ab185220, Zm00032ab229190, Zm00032ab256050, Zm00032ab301330, Zm00032ab309370, Zm00032ab343300, Zm00032ab359800, Zm00032ab440700

Genes (20): Zm00032ab150330, Zm00032ab156560, Zm00032ab247110, Zm00032ab266870, Zm00032ab364560, Zm00032ab452290, Zm00032ab042980, Zm00032ab047720, Zm00032ab061400, Zm00032ab077240, Zm00032ab138330, Zm00032ab162840, Zm00032ab185220, Zm00032ab229190, Zm00032ab256050, Zm00032ab301330, Zm00032ab309370, Zm00032ab343300, Zm00032ab359800, Zm00032ab440700

Pathway name: L-aspartate degradation II

Identifier: MALATE-ASPARTATE-SHUTTLE-PWY
Pathway class: Generation of Precursor Metabolites and Energy
Evidence in the reference record: computational

Summary (from the reference record of this pathway):
In this eukaryotic route of aspartate degradation, aspartate is converted to malate as part of the reversible malate-aspartate shuttle. This pathway spans the mitochondrial and cytoplasmic spaces, transferring reducing equivalents across the mitochondrial membrane. It is one of several shuttle mechanisms used to transfer electrons from cytosolic NADH produced by glycolysis into the mitochondrion, because NADH itself cannot cross the inner mitochondrial membrane. Inside the mitochondrion, NADH can be oxidized by the electron transport chain to produce ATP.

In the cytosolic reactions of this shuttle shown here, oxaloacetate produced by transamination of aspartate is reduced to malate by electrons from NADH. Malate is transported into the mitochondrial matrix via the malate-α-ketoglutarate carrier. There, malate is oxidized by NAD+ back to oxaloacetate, forming NADH. Mitochondrial oxaloacetate (which also does not readily cross the inner mitochondrial membrane) is transaminated to aspartate, which can be transported back to the cytosol via the glutamate-aspartate carrier. In the cytosol, oxaloacetate is regenerated by transamination of aspartate. Because this shuttle is reversible, electrons from NADH are brought into the mitochondrion when the NADH/NAD+ ratio is higher in the cytosol than in the mitochondrial matrix. The malate-aspartate shuttle yields approximately 3 molecules of ATP per molecule of cytosolic NADH [Voet04].

In mammals, this shuttle is found in liver, heart and kidney. The malate-aspartate shuttle may be present in fungi [PMID 14622413]. In plants, however, a malate/oxaloacetate shuttle has been described [PMID 14671011].

In another route of aspartate degradation in eukaryotes and prokaryotes, aspartate is converted to the corresponding keto acid, oxaloacetate (a TCA cycle I (prokaryotic) intermediate), by the transamination reaction shown here (see pathway L-aspartate degradation I). This reversible reaction also biosynthesizes aspartate (see pathway L-aspartate biosynthesis). In addition, aspartate is a precursor for many other compounds including lysine, threonine, methionine and NAD+ (see aspartate superpathway and pathway L-aspartate biosynthesis). In mammals and most land vertebrates, aspartate can also be degraded by entering the urea cycle at the point of citrulline, and is ultimately converted to fumarate (see pathway urea cycle). In prokaryotes, aspartate can be degraded to fumarate by aspartate ammonia-lyase (see pathway L-glutamate degradation II).
